A KEGG organism pathway
Organism: Alkalibacter rhizosphaerae (Prokaryotes > Bacteria > Clostridia > Alkalibacter)
Genes are placed on KEGG's reference pathway by orthology. The organism may not use every step.

## Reaction sequence 1 (genes listed for only part of it)
1) GTP => Formamidopyrimidine nucleoside triphosphate. GTP + H2O <=> Formamidopyrimidine nucleoside triphosphate (R00428, EC 3.5.4.16). Catalysed by GTP cyclohydrolase IA: folE (J0B03_00050).
2) Formamidopyrimidine nucleoside triphosphate => 2,5-Diaminopyrimidine nucleoside triphosphate. Formamidopyrimidine nucleoside triphosphate + H2O <=> 2,5-Diaminopyrimidine nucleoside triphosphate + Formate (R05046, EC 3.5.4.16). Catalysed by GTP cyclohydrolase IA: folE.
3) 2,5-Diaminopyrimidine nucleoside triphosphate <=> 2,5-Diamino-6-(5'-triphosphoryl-3',4'-trihydroxy-2'-oxopentyl)-amino-4-oxopyrimidine (R05048, EC 3.5.4.16). Catalysed by GTP cyclohydrolase IA: folE.
4) 2,5-Diamino-6-(5'-triphosphoryl-3',4'-trihydroxy-2'-oxopentyl)-amino-4-oxopyrimidine => 7,8-Dihydroneopterin 3'-triphosphate. 7,8-Dihydroneopterin 3'-triphosphate + H2O <=> 2,5-Diamino-6-(5'-triphosphoryl-3',4'-trihydroxy-2'-oxopentyl)-amino-4-oxopyrimidine (R04639, EC 3.5.4.16). Catalysed by GTP cyclohydrolase IA: folE.
5) 7,8-Dihydroneopterin 3'-triphosphate => Dihydroneopterin phosphate. Reaction R04638. No gene is listed for this step.
6) Dihydroneopterin phosphate => 7,8-Dihydroneopterin. Reaction R04621. No gene is listed for this step.
7) 7,8-Dihydroneopterin => 6-(Hydroxymethyl)-7,8-dihydropterin. 7,8-Dihydroneopterin <=> Glycolaldehyde + 6-(Hydroxymethyl)-7,8-dihydropterin (R03504, EC 4.1.2.25). Catalysed by 7,8-dihydroneopterin aldolase/epimerase/oxygenase: folB (J0B03_00060).
8) 6-(Hydroxymethyl)-7,8-dihydropterin => 6-Hydroxymethyl-7,8-dihydropterin diphosphate. ATP + 6-(Hydroxymethyl)-7,8-dihydropterin <=> AMP + 6-Hydroxymethyl-7,8-dihydropterin diphosphate (R03503, EC 2.7.6.3). Catalysed by 2-amino-4-hydroxy-6-hydroxymethyldihydropteridine diphosphokinase: folK (J0B03_00065).
9) From the product of step 7: 6-(Hydroxymethyl)-7,8-dihydropterin => Dihydropteroate. 6-(Hydroxymethyl)-7,8-dihydropterin + 4-Aminobenzoate <=> Dihydropteroate + H2O (R03066, EC 2.5.1.15). Catalysed by dihydropteroate synthase: folP (J0B03_00055).
10) From the product of step 8: 6-Hydroxymethyl-7,8-dihydropterin diphosphate => Dihydropteroate. 6-Hydroxymethyl-7,8-dihydropterin diphosphate + 4-Aminobenzoate <=> Diphosphate + Dihydropteroate (R03067, EC 2.5.1.15). Catalysed by dihydropteroate synthase: folP.
11) Dihydropteroate => Dihydrofolate. ATP + Dihydropteroate + L-Glutamate <=> ADP + Orthophosphate + Dihydrofolate (R02237, EC 6.3.2.12, 6.3.2.17). Catalysed by dihydrofolate synthase / folylpolyglutamate synthase: J0B03_11360.
12) Dihydrofolate <=> Tetrahydrofolate. Tetrahydrofolate + NAD+ <=> Dihydrofolate + NADH + H+ (R00936, EC 1.5.1.3). Catalysed by dihydrofolate reductase: J0B03_08220. Alternatively: Tetrahydrofolate + NADP+ <=> Dihydrofolate + NADPH + H+ (R00939, EC 1.5.1.3). Catalysed by dihydrofolate reductase: J0B03_08220.

## Reaction sequence 2 (genes listed for only part of it)
1) GTP => (8S)-3',8-Cyclo-7,8-dihydroguanosine 5'-triphosphate. GTP + S-Adenosyl-L-methionine + Reduced acceptor <=> (8S)-3',8-Cyclo-7,8-dihydroguanosine 5'-triphosphate + 5'-Deoxyadenosine + L-Methionine + Acceptor (R09394, EC 4.1.99.22). Catalysed by GTP 3',8-cyclase: moaA (J0B03_08105).
2) (8S)-3',8-Cyclo-7,8-dihydroguanosine 5'-triphosphate => Precursor Z. (8S)-3',8-Cyclo-7,8-dihydroguanosine 5'-triphosphate + H2O <=> Precursor Z + Diphosphate (R11372, EC 4.6.1.17). Catalysed by cyclic pyranopterin monophosphate synthase: moaC (J0B03_08110).
3) Precursor Z => Molybdopterin. Reaction R09395. No gene is listed for this step.
4) Molybdopterin => Adenylated molybdopterin. ATP + Molybdopterin <=> Diphosphate + Adenylated molybdopterin (R09726, EC 2.7.7.75). Catalysed by molybdopterin adenylyltransferase: J0B03_08085.
5) Adenylated molybdopterin => Molybdoenzyme molybdenum cofactor. Adenylated molybdopterin + Molybdate <=> Molybdoenzyme molybdenum cofactor + AMP + H2O (R09735, EC 2.10.1.1). Catalysed by molybdopterin molybdotransferase: J0B03_08095, J0B03_08100.

## Further reactions
- GTP => 2,5-Diamino-6-(5-phospho-D-ribosylamino)pyrimidin-4(3H)-one. GTP + 4 H2O <=> Formate + 2,5-Diamino-6-(5-phospho-D-ribosylamino)pyrimidin-4(3H)-one + 2 Orthophosphate (R00425, EC 3.5.4.25). Catalysed by 3,4-dihydroxy 2-butanone 4-phosphate synthase / GTP cyclohydrolase II: J0B03_07750.
- 7,8-Dihydroneopterin => 7,8-Dihydroxanthopterin. 7,8-Dihydroneopterin + Oxygen <=> 7,8-Dihydroxanthopterin + Formate + Glycolaldehyde (R11037, EC 1.13.11.81). Catalysed by 7,8-dihydroneopterin aldolase/epimerase/oxygenase: folB.
- 7,8-Dihydroneopterin <=> 7,8-Dihydromonapterin (R11073, EC 5.1.99.8). Catalysed by 7,8-dihydroneopterin aldolase/epimerase/oxygenase: folB.
- 4-(beta-D-Ribofuranosyl)aniline 5'-phosphate + 6-Hydroxymethyl-7,8-dihydropterin diphosphate => N-[(7,8-Dihydropterin-6-yl)methyl]-4-(beta-D-ribofuranosyl)aniline 5'-phosphate. 6-Hydroxymethyl-7,8-dihydropterin diphosphate + 4-(beta-D-Ribofuranosyl)aniline 5'-phosphate <=> N-[(7,8-Dihydropterin-6-yl)methyl]-4-(beta-D-ribofuranosyl)aniline 5'-phosphate + Diphosphate (R10339, EC 2.5.1.105). Catalysed by 7,8-dihydropterin-6-yl-methyl-4-(beta-D-ribofuranosyl)aminobenzene 5'-phosphate synthase: J0B03_05125.
- Dihydrofolate <=> Folate. Dihydrofolate + NAD+ <=> Folate + NADH + H+ (R02235, EC 1.5.1.3). Catalysed by dihydrofolate reductase: J0B03_08220.
- Folate => Tetrahydrofolate. Tetrahydrofolate + 2 NAD+ <=> Folate + 2 NADH + 2 H+ (R00937, EC 1.5.1.3). Catalysed by dihydrofolate reductase: J0B03_08220.
- Tetrahydrofolate <=> THF-L-glutamate. ATP + Tetrahydrofolate + L-Glutamate <=> ADP + Orthophosphate + THF-L-glutamate (R00942, EC 6.3.2.17). Catalysed by dihydrofolate synthase / folylpolyglutamate synthase: J0B03_11360.
- Folate => Tetrahydrofolate. Tetrahydrofolate + 2 NADP+ <=> Folate + 2 NADPH + 2 H+ (R00940, EC 1.5.1.3). Catalysed by dihydrofolate reductase: J0B03_08220.
- Dihydrofolate <=> Folate. Dihydrofolate + NADP+ <=> Folate + NADPH + H+ (R02236, EC 1.5.1.3). Catalysed by dihydrofolate reductase: J0B03_08220.
- 7,8-Dihydrobiopterin => Tetrahydrobiopterin. Tetrahydrobiopterin + NADP+ <=> 7,8-Dihydrobiopterin + NADPH + H+ (R11765, EC 1.5.1.3). Catalysed by dihydrofolate reductase: J0B03_08220.
- Molybdoenzyme molybdenum cofactor => Guanylyl molybdenum cofactor. Molybdoenzyme molybdenum cofactor + GTP <=> Guanylyl molybdenum cofactor + Diphosphate (R11581, EC 2.7.7.77). Catalysed by molybdenum cofactor guanylyltransferase: J0B03_08025.
- THF-polyglutamate <=> THF-polyglutamate. ATP + THF-polyglutamate(n) + L-Glutamate <=> ADP + Orthophosphate + THF-polyglutamate(n+1) (R04241, EC 6.3.2.17). Catalysed by dihydrofolate synthase / folylpolyglutamate synthase: J0B03_11360.

## Compounds on the reference map, across all species
GTP; Tetrahydrofolate; 5-Phospho-alpha-D-ribose 1-diphosphate; 4-Hydroxybenzoate; Chorismate; Glycolaldehyde; Dihydrobiopterin; Tetrahydrobiopterin; Dihydrofolate; Folate; 4-Aminobenzoate; Sepiapterin; Dihydropteroate; 5,6,7,8-Tetrahydromethanopterin; 6-(Hydroxymethyl)-7,8-dihydropterin; 2,5-Diamino-6-(5-phospho-D-ribosylamino)pyrimidin-4(3H)-one; Pyrimidodiazepine; 7,8-Dihydrobiopterin; THF-polyglutamate; 6-Pyruvoyltetrahydropterin; 6-Lactoyl-5,6,7,8-tetrahydropterin; 6-Hydroxymethyl-7,8-dihydropterin diphosphate; 7,8-Dihydroneopterin; 7,8-Dihydroneopterin 3'-triphosphate; Formamidopyrimidine nucleoside triphosphate; 2,5-Diaminopyrimidine nucleoside triphosphate; Molybdopterin; Dihydroneopterin phosphate; Neopterin; 7,8-Dihydromethanopterin; 2,5-Diamino-6-(5'-triphosphoryl-3',4'-trihydroxy-2'-oxopentyl)-amino-4-oxopyrimidine; Biopterin; THF-L-glutamate; 4-Amino-4-deoxychorismate; 4a-Hydroxytetrahydrobiopterin; 7-Cyano-7-carbaguanine; 7-Aminomethyl-7-carbaguanine; Molybdoenzyme molybdenum cofactor; Precursor Z; Tetrahydrosarcinapterin; Adenylated molybdopterin; Guanylyl molybdenum cofactor; 6-Carboxy-5,6,7,8-tetrahydropterin; 7-Carboxy-7-carbaguanine; L-threo-Tetrahydrobiopterin; 4-(beta-D-Ribofuranosyl)aniline 5'-phosphate; N-[(7,8-Dihydropterin-6-yl)methyl]-4-(beta-D-ribofuranosyl)aniline 5'-phosphate; 7,8-Dihydroneopterin 2'-phosphate; 7,8-Dihydroneopterin 2',3'-cyclic phosphate; 5,6,7,8-Tetrahydromonapterin; 7,8-Dihydromonapterin; 7,8-Dihydroxanthopterin; 7,8-Dihydromonapterin 3'-triphosphate; 4-(beta-D-Ribofuranosyl)phenol 5'-phosphate; (8S)-3',8-Cyclo-7,8-dihydroguanosine 5'-triphosphate; Cytidylyl molybdenum cofactor; Thio-molybdenum cofactor; 6-(1'-Hydroxy-2'-oxopropyl)-tetrahydropterin

The pathway described above: Folate biosynthesis - Alkalibacter rhizosphaerae
KEGG pathway alka00790
Class: Metabolism > Metabolism of cofactors and vitamins

## Related pathways
- Purine metabolism; Benzoate degradation; Phenylalanine, tyrosine and tryptophan biosynthesis; One carbon pool by folate; Methane metabolism
